Organism: Pichia membranifaciens NRRL Y-2026. Proteins placed by automatic annotation (unreviewed entries).

Sub-pathway: glutathione from L-cysteine and L-glutamate
Step 1 of 2: glutamate--cysteine ligase (EC 6.3.2.2). Genes: PICMEDRAFT_70477 (A0A1E3NS40)
  L-cysteine + L-glutamate + ATP = gamma-L-glutamyl-L-cysteine + ADP + phosphate + H(+) [RHEA:13285]
Step 2 of 2: glutathione synthase (EC 6.3.2.3). Genes: PICMEDRAFT_36670 (A0A1E3NEH8)
  gamma-L-glutamyl-L-cysteine + glycine + ATP = glutathione + ADP + phosphate + H(+) [RHEA:13557]

Pathway: glutathione biosynthesis (sulfur metabolism) in Pichia membranifaciens NRRL Y-2026.
